Methylglyoxal degradation in Massilia glaciei

Class: Secondary metabolite metabolism. Proteins placed by automatic annotation (unreviewed entries).

Sub-pathway: (R)-lactate from methylglyoxal
Step 1 of 2: lactoylglutathione lyase (EC 4.4.1.5). Genes: gloA (C7C56_024855, A0A2U2HDS3)
  (R)-S-lactoylglutathione = methylglyoxal + glutathione [RHEA:19069]
Step 2 of 2: hydroxyacylglutathione hydrolase (EC 3.1.2.6). Genes: gloB (C7C56_023130, A0A2U2HEQ4)
  an S-(2-hydroxyacyl)glutathione + H2O = a 2-hydroxy carboxylate + glutathione + H(+) [RHEA:21864]
